Sphingolipid metabolism in Oryza glumipatula

Class: Lipid metabolism. Proteins placed by automatic annotation (unreviewed entries).

Member: serine C-palmitoyltransferase (EC 2.3.1.50). Genes: OGLUM01G46920 (A0A0D9YJJ0), OGLUM01G46930 (A0A0D9YJJ1), OGLUM01G46940 (A0A0D9YJJ2), OGLUM11G14430 (A0A0E0BJH9)
  L-serine + hexadecanoyl-CoA + H(+) = 3-oxosphinganine + CO2 + CoA [RHEA:14761]
Other members. Genes: OGLUM01G45210 (A0A0D9YIV2)
